A KEGG organism pathway
Organism: Cyanobacterium stanieri (Prokaryotes > Bacteria > Cyanobacteriota > Cyanobacterium)
The steps and any description are KEGG's general ones. This genome's genes are matched to them by orthology.

Reaction sequence 1:
Step 1: 5-Phospho-alpha-D-ribose 1-diphosphate + L-Glutamine => 5-Phosphoribosylamine. 5-Phosphoribosylamine + Diphosphate + L-Glutamate <=> L-Glutamine + 5-Phospho-alpha-D-ribose 1-diphosphate + H2O (R01072, EC 2.4.2.14). Catalysed by amidophosphoribosyltransferase: Cyast_2821.
Step 2: 5-Phosphoribosylamine => 5'-Phosphoribosylglycinamide. ATP + 5-Phosphoribosylamine + Glycine <=> ADP + Orthophosphate + 5'-Phosphoribosylglycinamide (R04144, EC 6.3.4.13). Catalysed by phosphoribosylamine---glycine ligase: Cyast_1712.
Step 3: 5'-Phosphoribosylglycinamide => 5'-Phosphoribosyl-N-formylglycinamide. 10-Formyltetrahydrofolate + 5'-Phosphoribosylglycinamide <=> Tetrahydrofolate + 5'-Phosphoribosyl-N-formylglycinamide (R04325, EC 2.1.2.2). Catalysed by phosphoribosylglycinamide formyltransferase 1: Cyast_1887.
Step 4: 5'-Phosphoribosyl-N-formylglycinamide => 2-(Formamido)-N1-(5'-phosphoribosyl)acetamidine. ATP + 5'-Phosphoribosyl-N-formylglycinamide + L-Glutamine + H2O <=> ADP + Orthophosphate + 2-(Formamido)-N1-(5'-phosphoribosyl)acetamidine + L-Glutamate (R04463, EC 6.3.5.3). Catalysed by phosphoribosylformylglycinamidine synthase subunit PurS: Cyast_0946; phosphoribosylformylglycinamidine synthase subunit PurQ / glutaminase: Cyast_0947; phosphoribosylformylglycinamidine synthase subunit PurL: Cyast_1604.
Step 5: 2-(Formamido)-N1-(5'-phosphoribosyl)acetamidine => Aminoimidazole ribotide. ATP + 2-(Formamido)-N1-(5'-phosphoribosyl)acetamidine <=> ADP + Orthophosphate + Aminoimidazole ribotide (R04208, EC 6.3.3.1). Catalysed by phosphoribosylformylglycinamidine cyclo-ligase: Cyast_0766.
Step 6: Aminoimidazole ribotide => 5-Carboxyamino-1-(5-phospho-D-ribosyl)imidazole. ATP + Aminoimidazole ribotide + HCO3- <=> ADP + Orthophosphate + 5-Carboxyamino-1-(5-phospho-D-ribosyl)imidazole (R07404, EC 6.3.4.18). Catalysed by 5-(carboxyamino)imidazole ribonucleotide synthase: Cyast_0494.
Step 7: 5-Carboxyamino-1-(5-phospho-D-ribosyl)imidazole <=> 1-(5-Phospho-D-ribosyl)-5-amino-4-imidazolecarboxylate (R07405, EC 5.4.99.18). Catalysed by 5-(carboxyamino)imidazole ribonucleotide mutase: Cyast_1527.
Step 8: 1-(5-Phospho-D-ribosyl)-5-amino-4-imidazolecarboxylate <=> 1-(5'-Phosphoribosyl)-5-amino-4-(N-succinocarboxamide)-imidazole. ATP + 1-(5-Phospho-D-ribosyl)-5-amino-4-imidazolecarboxylate + L-Aspartate <=> ADP + Orthophosphate + 1-(5'-Phosphoribosyl)-5-amino-4-(N-succinocarboxamide)-imidazole (R04591, EC 6.3.2.6). Catalysed by phosphoribosylaminoimidazole-succinocarboxamide synthase: Cyast_2646.
Step 9: 1-(5'-Phosphoribosyl)-5-amino-4-(N-succinocarboxamide)-imidazole <=> 1-(5'-Phosphoribosyl)-5-amino-4-imidazolecarboxamide. 1-(5'-Phosphoribosyl)-5-amino-4-(N-succinocarboxamide)-imidazole <=> Fumarate + 1-(5'-Phosphoribosyl)-5-amino-4-imidazolecarboxamide (R04559, EC 4.3.2.2). Catalysed by adenylosuccinate lyase: Cyast_1112.
Step 10: 1-(5'-Phosphoribosyl)-5-amino-4-imidazolecarboxamide => 1-(5'-Phosphoribosyl)-5-formamido-4-imidazolecarboxamide. 10-Formyltetrahydrofolate + 1-(5'-Phosphoribosyl)-5-amino-4-imidazolecarboxamide <=> Tetrahydrofolate + 1-(5'-Phosphoribosyl)-5-formamido-4-imidazolecarboxamide (R04560, EC 2.1.2.3). Catalysed by phosphoribosylaminoimidazolecarboxamide formyltransferase / IMP cyclohydrolase: Cyast_1476.
Step 11: 1-(5'-Phosphoribosyl)-5-formamido-4-imidazolecarboxamide <=> IMP. IMP + H2O <=> 1-(5'-Phosphoribosyl)-5-formamido-4-imidazolecarboxamide (R01127, EC 3.5.4.10). Catalysed by phosphoribosylaminoimidazolecarboxamide formyltransferase / IMP cyclohydrolase: Cyast_1476.

Reaction sequence 2:
Step 1: IMP => Xanthosine 5'-phosphate. IMP + NAD+ + H2O <=> Xanthosine 5'-phosphate + NADH + H+ (R01130, EC 1.1.1.205). Catalysed by IMP dehydrogenase: Cyast_2147.
Step 2: Xanthosine 5'-phosphate => GMP. ATP + Xanthosine 5'-phosphate + Ammonia <=> AMP + Diphosphate + GMP (R01230, EC 6.3.5.2). Catalysed by GMP synthase (glutamine-hydrolysing): Cyast_0578. Alternatively: ATP + Xanthosine 5'-phosphate + L-Glutamine + H2O <=> AMP + Diphosphate + GMP + L-Glutamate (R01231, EC 6.3.5.2). Catalysed by GMP synthase (glutamine-hydrolysing): Cyast_0578.
Step 3: GMP <=> GDP. ATP + GMP <=> ADP + GDP (R00332, EC 2.7.4.8). Catalysed by guanylate kinase: Cyast_0962.
Step 4: GDP <=> GTP. ATP + GDP <=> ADP + GTP (R00330, EC 2.7.4.6). Catalysed by nucleoside-diphosphate kinase: Cyast_0530.

Reaction sequence 3:
Step 1: IMP => N6-(1,2-Dicarboxyethyl)-AMP. GTP + IMP + L-Aspartate <=> GDP + Orthophosphate + N6-(1,2-Dicarboxyethyl)-AMP (R01135, EC 6.3.4.4). Catalysed by adenylosuccinate synthase: Cyast_0473.
Step 2: N6-(1,2-Dicarboxyethyl)-AMP => AMP. N6-(1,2-Dicarboxyethyl)-AMP <=> Fumarate + AMP (R01083, EC 4.3.2.2). Catalysed by adenylosuccinate lyase: Cyast_1112.
Step 3: AMP <=> ADP. ATP + AMP <=> 2 ADP (R00127, EC 2.7.4.3). Catalysed by adenylate kinase: Cyast_2178.
Step 4: ADP <=> ATP. ATP + NDP <=> ADP + Nucleoside triphosphate (R00331, EC 2.7.4.6). Catalysed by nucleoside-diphosphate kinase: Cyast_0530.

Reaction sequence 4:
Step 1: ADP => dADP. dADP + Thioredoxin disulfide + H2O <=> Thioredoxin + ADP (R02017, EC 1.17.4.1). Catalysed by ribonucleoside-diphosphate reductase alpha chain: Cyast_1525; ribonucleoside-diphosphate reductase beta chain: Cyast_1874.
Step 2: dADP <=> dATP. ATP + dADP <=> ADP + dATP (R01137, EC 2.7.4.6). Catalysed by nucleoside-diphosphate kinase: Cyast_0530.
Step 3: New starting compound: GDP => dGDP. dGDP + Thioredoxin disulfide + H2O <=> GDP + Thioredoxin (R02019, EC 1.17.4.1). Catalysed by ribonucleoside-diphosphate reductase alpha chain: Cyast_1525; ribonucleoside-diphosphate reductase beta chain: Cyast_1874.
Step 4: dGDP <=> dGTP. ATP + dGDP <=> ADP + dGTP (R01857, EC 2.7.4.6). Catalysed by nucleoside-diphosphate kinase: Cyast_0530.
Step 5: New starting compound: CDP => dCDP. dCDP + Thioredoxin disulfide + H2O <=> Thioredoxin + CDP (R02024, EC 1.17.4.1). Catalysed by ribonucleoside-diphosphate reductase alpha chain: Cyast_1525; ribonucleoside-diphosphate reductase beta chain: Cyast_1874.
Step 6: dCDP => dCTP. ATP + dCDP <=> ADP + dCTP (R02326, EC 2.7.4.6). Catalysed by nucleoside-diphosphate kinase: Cyast_0530.
Step 7: New starting compound: UDP => dUDP. dUDP + Thioredoxin disulfide + H2O <=> Thioredoxin + UDP (R02018, EC 1.17.4.1). Catalysed by ribonucleoside-diphosphate reductase alpha chain: Cyast_1525; ribonucleoside-diphosphate reductase beta chain: Cyast_1874.
Step 8: dUDP => dUTP. ATP + dUDP <=> ADP + dUTP (R02331, EC 2.7.4.6). Catalysed by nucleoside-diphosphate kinase: Cyast_0530.

Reaction sequence 5 (genes listed for only part of it):
Step 1: AMP => IMP. Reaction R00181. No gene is listed for this step.
Step 2: IMP => Inosine. IMP + H2O <=> Inosine + Orthophosphate (R01126, EC 3.1.3.5). Catalysed by 5'/3'-nucleotidase: Cyast_0616, Cyast_2756.
Step 3: From the substrate of step 1: AMP => Adenosine. AMP + H2O <=> Adenosine + Orthophosphate (R00183, EC 3.1.3.5). Catalysed by 5'/3'-nucleotidase: Cyast_0616, Cyast_2756.
Step 4: Adenosine => Inosine. Adenosine + H2O <=> Inosine + Ammonia (R01560, EC 3.5.4.4). Catalysed by adenosine deaminase: Cyast_0484; purine-nucleoside/S-methyl-5'-thioadenosine phosphorylase / adenosine deaminase: Cyast_2260.
Step 5: Inosine <=> Hypoxanthine. Inosine + Orthophosphate <=> Hypoxanthine + alpha-D-Ribose 1-phosphate (R01863, EC 2.4.2.1). Catalysed by purine-nucleoside/S-methyl-5'-thioadenosine phosphorylase / adenosine deaminase: Cyast_2260.
Step 6: Hypoxanthine => Xanthine. Reaction R01768 or R01769. No gene is listed for this step.
Step 7: Xanthine => Urate. Reaction R02103 or R02107. No gene is listed for this step.

Reaction sequence 6 (genes listed for only part of it):
Step 1: GMP => Guanosine. GMP + H2O <=> Guanosine + Orthophosphate (R01227, EC 3.1.3.5). Catalysed by 5'/3'-nucleotidase: Cyast_0616, Cyast_2756.
Step 2: Guanosine <=> Guanine. Guanosine + Orthophosphate <=> Guanine + alpha-D-Ribose 1-phosphate (R02147, EC 2.4.2.1). Catalysed by purine-nucleoside/S-methyl-5'-thioadenosine phosphorylase / adenosine deaminase: Cyast_2260.
Step 3: Guanine => Xanthine. Reaction R01676. No gene is listed for this step.
Step 4: Xanthine => Urate. Reaction R02103 or R02107. No gene is listed for this step.

Further reactions:
D-Ribose 5-phosphate => 5-Phospho-alpha-D-ribose 1-diphosphate. ATP + D-Ribose 5-phosphate <=> AMP + 5-Phospho-alpha-D-ribose 1-diphosphate (R01049, EC 2.7.6.1). Catalysed by ribose-phosphate pyrophosphokinase: Cyast_0855.
1-(5'-Phosphoribosyl)-5-amino-4-imidazolecarboxamide <=> 5-Amino-4-imidazolecarboxyamide. 1-(5'-Phosphoribosyl)-5-amino-4-imidazolecarboxamide + Diphosphate <=> 5-Amino-4-imidazolecarboxyamide + 5-Phospho-alpha-D-ribose 1-diphosphate (R04378, EC 2.4.2.7). Catalysed by adenine phosphoribosyltransferase: Cyast_0843.
dAMP <=> dADP. ATP + dAMP <=> ADP + dADP (R01547, EC 2.7.4.3). Catalysed by adenylate kinase: Cyast_2178.
dAMP <=> Deoxyadenosine. dAMP + H2O <=> Deoxyadenosine + Orthophosphate (R02088, EC 3.1.3.5). Catalysed by 5'/3'-nucleotidase: Cyast_0616, Cyast_2756.
Deoxyadenosine => Deoxyinosine. Deoxyadenosine + H2O <=> Deoxyinosine + Ammonia (R02556, EC 3.5.4.4). Catalysed by adenosine deaminase: Cyast_0484.
AMP <=> Adenine. AMP + Diphosphate <=> Adenine + 5-Phospho-alpha-D-ribose 1-diphosphate (R00190, EC 2.4.2.7). Catalysed by adenine phosphoribosyltransferase: Cyast_0843.
Adenosine <=> Adenine. Adenosine + Orthophosphate <=> Adenine + alpha-D-Ribose 1-phosphate (R01561, EC 2.4.2.1). Catalysed by purine-nucleoside/S-methyl-5'-thioadenosine phosphorylase / adenosine deaminase: Cyast_2260.
Xanthosine 5'-phosphate => Xanthosine. Xanthosine 5'-phosphate + H2O <=> Xanthosine + Orthophosphate (R02719, EC 3.1.3.5). Catalysed by 5'/3'-nucleotidase: Cyast_0616, Cyast_2756.
Urea => HCO3- + Ammonia. Urea + 2 H2O <=> HCO3- + 2 Ammonia (R13420, EC 3.5.1.5). Catalysed by urease subunit alpha: Cyast_1956; urease subunit beta: Cyast_1557; urease subunit gamma: Cyast_0096.
ADP => P1,P4-Bis(5'-adenosyl)tetraphosphate. ADP + ATP <=> Orthophosphate + P1,P4-Bis(5'-adenosyl)tetraphosphate (R00126, EC 2.7.7.53). Catalysed by sulfate adenylyltransferase (ADP) / ATP adenylyltransferase: Cyast_1241.
ATP => 3',5'-Cyclic AMP. ATP <=> 3',5'-Cyclic AMP + Diphosphate (R00089, EC 4.6.1.1). Catalysed by adenylate cyclase: Cyast_0529.
3',5'-Cyclic AMP => AMP. 3',5'-Cyclic AMP + H2O <=> AMP (R00191, EC 3.1.4.53). Catalysed by 3',5'-cyclic-AMP phosphodiesterase: Cyast_1845.
dGTP => dGMP. dGTP + H2O <=> dGMP + Diphosphate (R01855, EC 3.6.1.-). Catalysed by XTP/dITP diphosphohydrolase: Cyast_2379.
dGMP <=> Deoxyguanosine. dGMP + H2O <=> Deoxyguanosine + Orthophosphate (R01968, EC 3.1.3.5). Catalysed by 5'/3'-nucleotidase: Cyast_0616, Cyast_2756.
dGMP <=> dGDP. ATP + dGMP <=> ADP + dGDP (R02090, EC 2.7.4.8). Catalysed by guanylate kinase: Cyast_0962.
N6-Succino-2-amino-2'-deoxyadenylate => dZMP. N6-Succino-2-amino-2'-deoxyadenylate <=> dZMP + Fumarate (R12851, EC 4.3.2.2). Catalysed by adenylosuccinate lyase: Cyast_1112.
dZMP => dZDP. dZMP + ATP <=> dZDP + ADP (R12852, EC 2.7.4.8). Catalysed by guanylate kinase: Cyast_0962.
dZDP => dZTP. dZDP + ATP <=> dZTP + ADP (R12853, EC 2.7.4.6). Catalysed by nucleoside-diphosphate kinase: Cyast_0530.
GTP => Guanosine 3'-diphosphate 5'-triphosphate. ATP + GTP <=> AMP + Guanosine 3'-diphosphate 5'-triphosphate (R00429, EC 2.7.6.5). Catalysed by GTP diphosphokinase / guanosine-3',5'-bis(diphosphate) 3'-diphosphatase: Cyast_0344.
Guanosine 3'-diphosphate 5'-triphosphate <=> Guanosine 3',5'-bis(diphosphate). Guanosine 3'-diphosphate 5'-triphosphate + H2O <=> Guanosine 3',5'-bis(diphosphate) + Orthophosphate (R03409, EC 3.6.1.11, 3.6.1.40). Catalysed by exopolyphosphatase / guanosine-5'-triphosphate,3'-diphosphate pyrophosphatase: Cyast_1988.
Guanosine 3',5'-bis(diphosphate) <=> GDP. Guanosine 3',5'-bis(diphosphate) + H2O <=> GDP + Diphosphate (R00336, EC 3.1.7.2). Catalysed by GTP diphosphokinase / guanosine-3',5'-bis(diphosphate) 3'-diphosphatase: Cyast_0344.
GTP => 3',5'-Cyclic GMP. GTP <=> 3',5'-Cyclic GMP + Diphosphate (R00434, EC 4.6.1.1). Catalysed by adenylate cyclase: Cyast_0529.
IDP <=> ITP. ATP + IDP <=> ADP + ITP (R00722, EC 2.7.4.6). Catalysed by nucleoside-diphosphate kinase: Cyast_0530.
ITP => IMP. ITP + H2O <=> IMP + Diphosphate (R00720, EC 3.6.1.66). Catalysed by XTP/dITP diphosphohydrolase: Cyast_2379.
ADP-ribose => D-Ribose 5-phosphate. ADP-ribose + H2O <=> AMP + D-Ribose 5-phosphate (R01054, EC 3.6.1.13, 3.6.1.-). Catalysed by ADP-ribose diphosphatase: Cyast_0198.
alpha-D-Ribose 1-phosphate <=> D-Ribose 5-phosphate (R01057, EC 5.4.2.2). Catalysed by phosphoglucomutase: Cyast_2445.
XTP => Xanthosine 5'-phosphate. XTP + H2O <=> Xanthosine 5'-phosphate + Diphosphate (R02720, EC 3.6.1.66). Catalysed by XTP/dITP diphosphohydrolase: Cyast_2379.
dIDP <=> dITP. ATP + dIDP <=> ADP + dITP (R03530, EC 2.7.4.6). Catalysed by nucleoside-diphosphate kinase: Cyast_0530.
dITP => 2'-Deoxyinosine 5'-phosphate. dITP + H2O <=> 2'-Deoxyinosine 5'-phosphate + Diphosphate (R03531, EC 3.6.1.66). Catalysed by XTP/dITP diphosphohydrolase: Cyast_2379.
3'-AMP => Adenosine. 3'-AMP + H2O <=> Adenosine + Orthophosphate (R01562, EC 3.1.3.6). Catalysed by 5'/3'-nucleotidase: Cyast_0616, Cyast_2756.
Guanosine 3'-phosphate => Guanosine. Guanosine 3'-phosphate + H2O <=> Guanosine + Orthophosphate (R02148, EC 3.1.3.6). Catalysed by 5'/3'-nucleotidase: Cyast_0616, Cyast_2756.
Sulfate => Adenylyl sulfate. ATP + Sulfate <=> Diphosphate + Adenylyl sulfate (R00529, EC 2.7.7.4). Catalysed by sulfate adenylyltransferase: Cyast_1464.
Adenylyl sulfate => 3'-Phosphoadenylyl sulfate. ATP + Adenylyl sulfate <=> ADP + 3'-Phosphoadenylyl sulfate (R00509, EC 2.7.1.25). Catalysed by adenylylsulfate kinase: Cyast_1295.
Adenylyl sulfate => P1,P4-Bis(5'-adenosyl)tetraphosphate. Adenylyl sulfate + ATP <=> Sulfate + P1,P4-Bis(5'-adenosyl)tetraphosphate (R01618, EC 2.7.7.53). Catalysed by sulfate adenylyltransferase (ADP) / ATP adenylyltransferase: Cyast_1241.

Name of this pathway: Purine metabolism - Cyanobacterium stanieri
KEGG pathway csn00230
Class: Metabolism > Nucleotide metabolism

Modules complete in this genome:
De novo purine biosynthesis, PRPP + glutamine => IMP (M00048)
Adenine ribonucleotide biosynthesis, IMP => ADP,ATP (M00049)
Guanine ribonucleotide biosynthesis, IMP => GDP,GTP (M00050)
Deoxyribonucleotide biosynthesis, ADP/GDP/CDP/UDP => dATP/dGTP/dCTP/dUTP (M00053)
PRPP biosynthesis, ribose-5P => PRPP (M00005)
